Pathway: Biosynthesis of enediyne antibiotics - Streptomyces pluripotens
KEGG pathway splu01059
Organism: Streptomyces pluripotens (Prokaryotes > Bacteria > Actinomycetota > Streptomyces)
Genes are placed on KEGG's reference pathway by orthology. The organism may not use every step.
Class: Metabolism > Metabolism of terpenoids and polyketides

Enediyne natural products are potent antitumor antibiotics produced by a variety of Actinomycetes. Enediyne has a unique structure consisting of three building blocks: aromatic, sugar and enediyne core. The enediyne core contains two acetylenic groups conjugated to a double bond in a 9- or 10-membered ring, and it is synthesized by an iterative type I polyketide synthase and other tailoring proteins. The 10-membered enediyne such as calicheamicin also contains an allylic trisulfide group, which acts as a trigger for diradical formation. This diagram shows the biosynthesis of C-1027, maduropeptin, neocarzinostatin, kedarcidin and calicheamicin. Some aromatic moieties are synthesized via iterative type I polyketide synthases, and others are derived from chorismate and aromatic amino acids such as tyrosine and azatyrosine. Finally, the aromatic and sugar building blocks are attached to the enediyne core by acyltransferases, condensation enzymes and glucosyltransferases.

## C-1027 beta-amino acid moiety biosynthesis, tyrosine => 3-chloro-4,5-dihydroxy-beta-phenylalanyl-PCP (module M00827, partly present)
1. L-Tyrosine => (S)-beta-Tyrosine. Reaction R11366. No gene is listed for this step.
2. (S)-beta-Tyrosine => (S)-beta-Tyrosyl-[pcp]. Reaction R11367. No gene is listed for this step.
3. (S)-beta-Tyrosyl-[pcp] => (S)-3-Chloro-beta-tyrosyl-[pcp]. (S)-beta-Tyrosyl-[pcp] + FADH2 + Cl- + Oxygen + H+ <=> (S)-3-Chloro-beta-tyrosyl-[pcp] + FAD + 2 H2O (R11368, EC 1.14.19.-). Catalysed by FAD-dependent halogenase: LK06_002690; flavin reductase: LK06_002495.
4. (S)-3-Chloro-beta-tyrosyl-[pcp] => (S)-3-Chloro-4,5-dihydroxy-beta-phenylalanyl-[pcp]. (S)-3-Chloro-beta-tyrosyl-[pcp] + FADH2 + Oxygen <=> (S)-3-Chloro-4,5-dihydroxy-beta-phenylalanyl-[pcp] + FAD + H2O (R10731, EC 1.14.14.15). Catalysed by two-component FAD-dependent monooxygenase: LK06_002795.

## Further reactions
2-Hydroxy-5-methyl-1-naphthoate => 2,7-Dihydroxy-5-methyl-1-naphthoate. 2-Hydroxy-5-methyl-1-naphthoate + 2 Reduced ferredoxin + 2 H+ + Oxygen <=> 2,7-Dihydroxy-5-methyl-1-naphthoate + 2 Oxidized ferredoxin + H2O (R10796, EC 1.14.15.31). Catalysed by 2-hydroxy-5-methyl-1-naphthoate 7-hydroxylase: LK06_000705, LK06_002680.
(R)-2-Aza-beta-tyrosyl-[pcp] => (R)-2-Aza-3-chloro-beta-tyrosyl-[pcp]. (R)-2-Aza-beta-tyrosyl-[pcp] + FADH2 + Cl- + Oxygen + H+ <=> (R)-2-Aza-3-chloro-beta-tyrosyl-[pcp] + FAD + 2 H2O (R11393, EC 1.14.19.-). Catalysed by FAD-dependent halogenase: LK06_002690; flavin reductase: LK06_002495.
Malonyl-CoA => 3-Hydroxyhexadeca-4,6,8,10,12,14-hexaenoyl-[acp]. 8 Malonyl-CoA + 7 NADPH + 7 H+ + Acyl-carrier protein <=> 3-Hydroxyhexadeca-4,6,8,10,12,14-hexaenoyl-[acp] + 8 CoA + 8 CO2 + 6 H2O + 7 NADP+ (R11435). Catalysed by enediyne polyketide synthase: LK06_002505.
3-Hydroxyhexadeca-4,6,8,10,12,14-hexaenoyl-[acp] => 1,3,5,7,9,11,13-Pentadecaheptaene. 3-Hydroxyhexadeca-4,6,8,10,12,14-hexaenoyl-[acp] <=> 1,3,5,7,9,11,13-Pentadecaheptaene + CO2 + Acyl-carrier protein (R11436). Catalysed by enediyne core biosynthesis thioesterase: LK06_002500.
D-Mannose 1-phosphate <=> NDP-D-mannose (R11429). Catalysed by NDP-mannose synthase: LK06_031055.
NDP-D-mannose <=> NDP-4-oxo-6-deoxy-D-mannose (R11430). Catalysed by NDP-hexose 4,6-dehydratase: LK06_031050.
NDP-2-amino-4-oxo-2,6-dideoxy-D-galactose <=> NDP-2-amino-2,6-dideoxy-D-galactose (R11433). Catalysed by NDP-hexose 4-ketoreductase: LK06_022090, LK06_031060.

## Other genes on the map
LK06_002485: enediyne biosynthesis protein [K21160]
LK06_002480: enediyne biosynthesis protein [K21161]
LK06_002515: RNA-binding protein [K21162]
LK06_002510: enediyne biosynthesis protein [K21163]
LK06_002475: cytochrome P450 [K21164]
LK06_002540: regulator [K21165]
LK06_002545: glucose-methanol-choline oxidoreductase [K21166]
LK06_002535: TIGR03084 family protein [K21167]
LK06_002650: hypothetical protein [K21186]

## Modules complete in this genome
9-membered enediyne core biosynthesis, malonyl-CoA => 3-hydroxyhexadeca-4,6,8,10,12,14-hexaenoyl-ACP => 9-membered enediyne core (M00824)
